# Sphingolipid metabolism - Gracilibacillus salinarum
KEGG pathway gsm00600
Organism: Gracilibacillus salinarum (Prokaryotes > Bacteria > Bacilli > Gracilibacillus)
Projected from a reference pathway through KEGG orthologs, so not all of it need apply to this organism.
Class: Metabolism > Lipid metabolism

## Reactions
- Digalactosylceramide => Galactosylceramide. Digalactosylceramide + H2O <=> Galactosylceramide + D-Galactose (R04019, EC 3.2.1.22). Catalysed by alpha-galactosidase: MUN87_10065; alpha-galactosidase: MUN87_10060, MUN87_20700.
- Lactosylceramide => Glucosylceramide. Lactosylceramide + H2O <=> Glucosylceramide + D-Galactose (R03355, EC 3.2.1.23). Catalysed by beta-galactosidase: MUN87_05825, MUN87_12100, MUN87_21105, MUN87_21250.
- Gangliotriaosylceramide-II3 sulfate => Lactosylceramide sulfate. Gangliotriaosylceramide-II3 sulfate + H2O <=> Lactosylceramide sulfate + N-Acetyl-D-galactosamine (R12963, EC 3.2.1.52). Catalysed by hexosaminidase: MUN87_07405, MUN87_02570.
- Globoside => alpha-D-Galactosyl-(1->4)-beta-D-galactosyl-(1->4)-beta-D-glucosyl-(1<->1)-ceramide. alpha-D-Galactosyl-(1->4)-beta-D-galactosyl-(1->4)-beta-D-glucosyl-(1<->1)-ceramide + N-Acetyl-D-galactosamine <=> Globoside + H2O (R04184, EC 3.2.1.52). Catalysed by hexosaminidase: MUN87_07405, MUN87_02570.
- alpha-D-Galactosyl-(1->4)-beta-D-galactosyl-(1->4)-beta-D-glucosyl-(1<->1)-ceramide => Lactosylceramide. alpha-D-Galactosyl-(1->4)-beta-D-galactosyl-(1->4)-beta-D-glucosyl-(1<->1)-ceramide + H2O <=> D-Galactose + Lactosylceramide (R03618, EC 3.2.1.22). Catalysed by alpha-galactosidase: MUN87_10065; alpha-galactosidase: MUN87_10060, MUN87_20700.
- N-Acetyl-D-galactosaminyl-(N-acetylneuraminyl)-D-galactosyl-D-glucosylceramide => GM3. N-Acetyl-D-galactosaminyl-(N-acetylneuraminyl)-D-galactosyl-D-glucosylceramide + H2O <=> GM3 + N-Acetyl-D-galactosamine (R04586, EC 3.2.1.52). Catalysed by hexosaminidase: MUN87_07405, MUN87_02570.
- GA2 => Lactosylceramide. GA2 + H2O <=> Lactosylceramide + N-Acetyl-D-galactosamine (R03492, EC 3.2.1.52). Catalysed by hexosaminidase: MUN87_07405, MUN87_02570.
